Organism: Brachypteracias leptosomus. Proteins placed by automatic annotation (unreviewed entries).

Sub-pathway: FAD from FMN
Step 1 of 1: FAD synthase (EC 2.7.7.2). Genes: Flad1 (BRALEP_R04778, A0A7L2VLQ4)
  FMN + ATP + H(+) = FAD + diphosphate [RHEA:17237]

Pathway: FAD biosynthesis (cofactor biosynthesis) in Brachypteracias leptosomus.
